Glyoxylate Metabolism in Halotalea alkalilenta IHB B 13600
Subsystem of EMBL GEMs Halotalea alkalilenta IHB B 13600, a genome-scale metabolic model of Halotalea alkalilenta IHB B 13600. It holds 3 reactions and 5 genes.
The model file names no subsystems; reactions are grouped by the subsystem or pathway that their identifiers have in BiGG, VMH, KEGG or MetaCyc, so a group may be only a fragment of its pathway.

1. Glycerate kinase (GLYCK), EC 2.7.1.31
   ATP + (R)-Glycerate → 3-Phospho-D-glycerate + ADP + H+  (cytosol)
   Genes: WP_064124045.1

2. Glycolate dehydrogenase (NAD) (GLYCLTDx), EC 1.1.1.79
   Glyoxylate + H+ + NADH → Glycolate + NAD+  (cytosol)
   Genes: WP_064121629.1 or WP_064122100.1 or WP_064123451.1 or WP_064124310.1

3. Glycolate dehydrogenase (NADP) (GLYCLTDy), EC 1.1.1.79
   Glyoxylate + H+ + NADPH → Glycolate + NADP+  (cytosol)
   Genes: WP_064122100.1 or WP_064123451.1 or WP_064124310.1